# Protein homeostasis > proteolysis > metallopeptidase activities > FtsH endopeptidase activities > FtsH plastidial protease complexes > component FtsH7/9

Organism: Punica granatum
Source: MapMan bin assignment (PLAZA 5.0)

Genes assigned to this bin (2):
- PGR119G1487
- PGR102G1950

Identifier: 19.4.5.8.2.2
Parent bin: Protein homeostasis > proteolysis > metallopeptidase activities > FtsH endopeptidase activities > FtsH plastidial protease complexes
